EMBL GEMs Geodermatophilus siccatus DSM 45419: Central Metabolism
Organism: Geodermatophilus siccatus DSM 45419
6 reactions and 12 genes.
The model file names no subsystems; reactions are grouped by the subsystem or pathway that their identifiers have in BiGG, VMH, KEGG or MetaCyc, so a group may be only a fragment of its pathway.

reaction | equation | compartment | EC | gene rule | PMID
1,3-propanediol dehydrogenase | H+ + NADH + 3-Hydroxypropanal <=> NAD+ + 1,3-Propanediol | cytosol | 1.1.1.202 | WP_091221515.1 or WP_091221928.1 | -
Gamma-hydroxybutyrate dehydrogenase (NADPH) | H+ + NADPH + Succinic semialdehyde <=> Gamma-hydroxybutyrate + NADP+ | cytosol | 1.1.1.-, 1.1.1. | WP_091217481.1 | -
Inositol 2-dehydrogenase | Myo-Inositol + NAD+ => H+ + NADH + 2-Inosose | cytosol | 1.1.1.18 | WP_091214140.1 or WP_091214160.1 or WP_091215085.1 | -
3-oxoacid CoA-transferase (Succinyl-CoA: acetoacetate) | Acetoacetate + Succinyl-CoA => Acetoacetyl-CoA + Succinate | cytosol | 2.8.3.5 | WP_091213094.1 and WP_091213097.1 | -
Fumarate reductase / succinate dehydrogenase (irreversible) (periplasmic, membrane potential dissipating) | Menaquinone 8 [cytosol] + Succinate [cytosol] + 2 H+ [periplasm] => Fumarate [cytosol] + 2 H+ [cytosol] + Menaquinol 8 [cytosol] | several | - | WP_091215217.1 and WP_091216394.1 and WP_091216396.1 | -
Pyruvate,phosphate dikinase. | ATP + Phosphate + Pyruvate => AMP + H+ + Phosphoenolpyruvate + Diphosphate | cytosol | 2.7.9.1 | WP_091220190.1 | -

Genes: WP_091221515.1, WP_091221928.1, WP_091215217.1, WP_091216394.1, WP_091216396.1, WP_091217481.1, WP_091214140.1, WP_091214160.1, WP_091215085.1, WP_091213094.1, WP_091213097.1, WP_091220190.1